# Folate biosynthesis - Paraflavitalea soli
KEGG pathway pseg00790
Organism: Paraflavitalea soli (Prokaryotes > Bacteria > Bacteroidota > Paraflavitalea)
Projected from a reference pathway through KEGG orthologs, so not all of it need apply to this organism.
Class: Metabolism > Metabolism of cofactors and vitamins

## Tetrahydrofolate biosynthesis, GTP => THF (module M00126, partly present)
Step 1: GTP => Formamidopyrimidine nucleoside triphosphate. GTP + H2O <=> Formamidopyrimidine nucleoside triphosphate (R00428, EC 3.5.4.16). Catalysed by GTP cyclohydrolase IA: folE (D3H65_29225), D3H65_20290.
Step 2: Formamidopyrimidine nucleoside triphosphate => 2,5-Diaminopyrimidine nucleoside triphosphate. Formamidopyrimidine nucleoside triphosphate + H2O <=> 2,5-Diaminopyrimidine nucleoside triphosphate + Formate (R05046, EC 3.5.4.16). Catalysed by GTP cyclohydrolase IA: folE, D3H65_20290.
Step 3: 2,5-Diaminopyrimidine nucleoside triphosphate <=> 2,5-Diamino-6-(5'-triphosphoryl-3',4'-trihydroxy-2'-oxopentyl)-amino-4-oxopyrimidine (R05048, EC 3.5.4.16). Catalysed by GTP cyclohydrolase IA: folE, D3H65_20290.
Step 4: 2,5-Diamino-6-(5'-triphosphoryl-3',4'-trihydroxy-2'-oxopentyl)-amino-4-oxopyrimidine => 7,8-Dihydroneopterin 3'-triphosphate. 7,8-Dihydroneopterin 3'-triphosphate + H2O <=> 2,5-Diamino-6-(5'-triphosphoryl-3',4'-trihydroxy-2'-oxopentyl)-amino-4-oxopyrimidine (R04639, EC 3.5.4.16). Catalysed by GTP cyclohydrolase IA: folE, D3H65_20290.
Step 5: 7,8-Dihydroneopterin 3'-triphosphate => Dihydroneopterin phosphate. Reaction R04638. No gene is listed for this step.
Step 6: Dihydroneopterin phosphate => 7,8-Dihydroneopterin. Reaction R04621. No gene is listed for this step.
Step 7: 7,8-Dihydroneopterin => 6-(Hydroxymethyl)-7,8-dihydropterin. 7,8-Dihydroneopterin <=> Glycolaldehyde + 6-(Hydroxymethyl)-7,8-dihydropterin (R03504, EC 4.1.2.25). Catalysed by 7,8-dihydroneopterin aldolase/epimerase/oxygenase: D3H65_13755.
Step 8: 6-(Hydroxymethyl)-7,8-dihydropterin => 6-Hydroxymethyl-7,8-dihydropterin diphosphate. ATP + 6-(Hydroxymethyl)-7,8-dihydropterin <=> AMP + 6-Hydroxymethyl-7,8-dihydropterin diphosphate (R03503, EC 2.7.6.3). Catalysed by 2-amino-4-hydroxy-6-hydroxymethyldihydropteridine diphosphokinase: folK (D3H65_15275).
Step 9: From the product of step 7: 6-(Hydroxymethyl)-7,8-dihydropterin => Dihydropteroate. 6-(Hydroxymethyl)-7,8-dihydropterin + 4-Aminobenzoate <=> Dihydropteroate + H2O (R03066, EC 2.5.1.15). Catalysed by dihydropteroate synthase: folP (D3H65_07795).
Step 10: From the product of step 8: 6-Hydroxymethyl-7,8-dihydropterin diphosphate => Dihydropteroate. 6-Hydroxymethyl-7,8-dihydropterin diphosphate + 4-Aminobenzoate <=> Diphosphate + Dihydropteroate (R03067, EC 2.5.1.15). Catalysed by dihydropteroate synthase: folP.
Step 11: Dihydropteroate => Dihydrofolate. ATP + Dihydropteroate + L-Glutamate <=> ADP + Orthophosphate + Dihydrofolate (R02237, EC 6.3.2.12, 6.3.2.17). Catalysed by dihydrofolate synthase / folylpolyglutamate synthase: D3H65_10890.
Step 12: Dihydrofolate <=> Tetrahydrofolate. Tetrahydrofolate + NAD+ <=> Dihydrofolate + NADH + H+ (R00936, EC 1.5.1.3). Catalysed by dihydrofolate reductase: D3H65_31615. Alternatively: Tetrahydrofolate + NADP+ <=> Dihydrofolate + NADPH + H+ (R00939, EC 1.5.1.3). Catalysed by dihydrofolate reductase: D3H65_31615.

## PreQ1 biosynthesis, GTP => 7-Aminomethyl-7-deazaguanine (module M00988, partly present)
Step 1: GTP => Formamidopyrimidine nucleoside triphosphate. Reaction R00428 (folE, D3H65_20290), as in step 1 of module M00126.
Step 2: Formamidopyrimidine nucleoside triphosphate => 2,5-Diaminopyrimidine nucleoside triphosphate. Reaction R05046 (folE, D3H65_20290), as in step 2 of module M00126.
Step 3: 2,5-Diaminopyrimidine nucleoside triphosphate => 2,5-Diamino-6-(5'-triphosphoryl-3',4'-trihydroxy-2'-oxopentyl)-amino-4-oxopyrimidine. Reaction R05048 (folE, D3H65_20290), as in step 3 of module M00126.
Step 4: 2,5-Diamino-6-(5'-triphosphoryl-3',4'-trihydroxy-2'-oxopentyl)-amino-4-oxopyrimidine => 7,8-Dihydroneopterin 3'-triphosphate. Reaction R04639 (folE, D3H65_20290), as in step 4 of module M00126.
Step 5: 7,8-Dihydroneopterin 3'-triphosphate => 6-Carboxy-5,6,7,8-tetrahydropterin. 7,8-Dihydroneopterin 3'-triphosphate + H2O <=> 6-Carboxy-5,6,7,8-tetrahydropterin + Acetaldehyde + Triphosphate (R09959, EC 4.1.2.50). Catalysed by 6-pyruvoyltetrahydropterin/6-carboxytetrahydropterin synthase: queD (D3H65_10060), D3H65_29215, D3H65_29220, queD (D3H65_17885).
Step 6: 6-Carboxy-5,6,7,8-tetrahydropterin => 7-Carboxy-7-carbaguanine. 6-Carboxy-5,6,7,8-tetrahydropterin <=> 7-Carboxy-7-carbaguanine + Ammonia (R10002, EC 4.3.99.3). Catalysed by 7-carboxy-7-deazaguanine synthase: D3H65_29310.
Step 7: 7-Carboxy-7-carbaguanine => 7-Cyano-7-carbaguanine. Reaction R09978. No gene is listed for this step.
Step 8: 7-Cyano-7-carbaguanine => 7-Aminomethyl-7-carbaguanine. Reaction R07605. No gene is listed for this step.

## Further reactions
  GTP => 2,5-Diamino-6-(5-phospho-D-ribosylamino)pyrimidin-4(3H)-one. GTP + 4 H2O <=> Formate + 2,5-Diamino-6-(5-phospho-D-ribosylamino)pyrimidin-4(3H)-one + 2 Orthophosphate (R00425, EC 3.5.4.25). Catalysed by 3,4-dihydroxy 2-butanone 4-phosphate synthase / GTP cyclohydrolase II: D3H65_31830.
  7,8-Dihydroneopterin 3'-triphosphate => 6-Pyruvoyltetrahydropterin. 7,8-Dihydroneopterin 3'-triphosphate <=> 6-Pyruvoyltetrahydropterin + Triphosphate (R04286, EC 4.2.3.12). Catalysed by 6-pyruvoyltetrahydropterin/6-carboxytetrahydropterin synthase: queD, D3H65_29215, D3H65_29220.
  GTP => (8S)-3',8-Cyclo-7,8-dihydroguanosine 5'-triphosphate. GTP + S-Adenosyl-L-methionine + Reduced acceptor <=> (8S)-3',8-Cyclo-7,8-dihydroguanosine 5'-triphosphate + 5'-Deoxyadenosine + L-Methionine + Acceptor (R09394, EC 4.1.99.22). Catalysed by GTP 3',8-cyclase: moaA (D3H65_04635).
  Precursor Z => Molybdopterin. Precursor Z + 2 Thiocarboxy-[sulfur-carrier protein] <=> Molybdopterin + 2 Sulfur-carrier protein (R09395, EC 2.8.1.12). Catalysed by molybdopterin synthase catalytic subunit: D3H65_04660.
  Adenylated molybdopterin => Molybdoenzyme molybdenum cofactor. Adenylated molybdopterin + Molybdate <=> Molybdoenzyme molybdenum cofactor + AMP + H2O (R09735, EC 2.10.1.1). Catalysed by molybdopterin molybdotransferase: D3H65_04645.
  7,8-Dihydroneopterin => 7,8-Dihydroxanthopterin. 7,8-Dihydroneopterin + Oxygen <=> 7,8-Dihydroxanthopterin + Formate + Glycolaldehyde (R11037, EC 1.13.11.81). Catalysed by 7,8-dihydroneopterin aldolase/epimerase/oxygenase: D3H65_13755.
  7,8-Dihydroneopterin <=> 7,8-Dihydromonapterin (R11073, EC 5.1.99.8). Catalysed by 7,8-dihydroneopterin aldolase/epimerase/oxygenase: D3H65_13755.
  Dihydrofolate <=> Folate. Dihydrofolate + NAD+ <=> Folate + NADH + H+ (R02235, EC 1.5.1.3). Catalysed by dihydrofolate reductase: D3H65_31615.
  Folate => Tetrahydrofolate. Tetrahydrofolate + 2 NAD+ <=> Folate + 2 NADH + 2 H+ (R00937, EC 1.5.1.3). Catalysed by dihydrofolate reductase: D3H65_31615.
  Tetrahydrofolate <=> THF-L-glutamate. ATP + Tetrahydrofolate + L-Glutamate <=> ADP + Orthophosphate + THF-L-glutamate (R00942, EC 6.3.2.17). Catalysed by dihydrofolate synthase / folylpolyglutamate synthase: D3H65_10890.
  Folate => Tetrahydrofolate. Tetrahydrofolate + 2 NADP+ <=> Folate + 2 NADPH + 2 H+ (R00940, EC 1.5.1.3). Catalysed by dihydrofolate reductase: D3H65_31615.
  Dihydrofolate <=> Folate. Dihydrofolate + NADP+ <=> Folate + NADPH + H+ (R02236, EC 1.5.1.3). Catalysed by dihydrofolate reductase: D3H65_31615.
  4a-Hydroxytetrahydrobiopterin => Dihydrobiopterin. 4a-Hydroxytetrahydrobiopterin <=> Dihydrobiopterin + H2O (R04734, EC 4.2.1.96). Catalysed by 4a-hydroxytetrahydrobiopterin dehydratase: D3H65_22595.
  7,8-Dihydrobiopterin => Tetrahydrobiopterin. Tetrahydrobiopterin + NADP+ <=> 7,8-Dihydrobiopterin + NADPH + H+ (R11765, EC 1.5.1.3). Catalysed by dihydrofolate reductase: D3H65_31615.
  Molybdoenzyme molybdenum cofactor => Guanylyl molybdenum cofactor. Molybdoenzyme molybdenum cofactor + GTP <=> Guanylyl molybdenum cofactor + Diphosphate (R11581, EC 2.7.7.77). Catalysed by molybdenum cofactor guanylyltransferase: D3H65_04710.
  Molybdoenzyme molybdenum cofactor => Cytidylyl molybdenum cofactor. Molybdoenzyme molybdenum cofactor + CTP <=> Cytidylyl molybdenum cofactor + Diphosphate (R11582, EC 2.7.7.76). Catalysed by molybdenum cofactor cytidylyltransferase: D3H65_00180.
  Chorismate => 4-Amino-4-deoxychorismate. Chorismate + L-Glutamine <=> 4-Amino-4-deoxychorismate + L-Glutamate (R01716, EC 2.6.1.85). Catalysed by para-aminobenzoate synthetase component I: D3H65_27205.
  THF-polyglutamate <=> THF-polyglutamate. ATP + THF-polyglutamate(n) + L-Glutamate <=> ADP + Orthophosphate + THF-polyglutamate(n+1) (R04241, EC 6.3.2.17). Catalysed by dihydrofolate synthase / folylpolyglutamate synthase: D3H65_10890.
